Organism: Mus musculus (translated from human by orthology)

Regulation collected from pathway and interaction resources:
1. Ar (Androgen receptor) regulates transcription of [this gene product] [HTRIdb; PMID 20610535]

Target: Borcs7
Identifier: Q9CRC6
Protein name: BLOC-1-related complex subunit 7